Organism: Hungatella hathewayi DSM 13479, genome GCF_025149285.1 (Clostridia); 3 of 18 orthologous groups of one pathway present.

- VirB4, Type IV secretion system ATPase VirB4 (COG3451): NQ487_RS05830 (WP_006772910.1, 608 aa), NQ487_RS09455 (WP_117622447.1, 801 aa), NQ487_RS10695 (WP_259953834.1, 800 aa), NQ487_RS11860 (WP_242663962.1, 758 aa), NQ487_RS16560 (WP_182284120.1, 913 aa), NQ487_RS18030 (WP_055651430.1, 793 aa), NQ487_RS22805 (WP_006774459.1, 798 aa), NQ487_RS24745 (WP_207636237.1, 878 aa), NQ487_RS26620 (WP_002571027.1, 806 aa), NQ487_RS30575 (WP_006776396.1, 799 aa), NQ487_RS30970 (WP_006773337.1, 1033 aa)
- VirB11, Type IV secretion system ATPase VirB11/Archaellum biosynthesis ATPase ArlI/FlaI (COG0630): NQ487_RS18210 (WP_055651419.1, 497 aa)
- VirD4, Type IV secretion/DNA transfer system ATPase VirD4/TraG/TraD (COG3505): NQ487_RS05725 (WP_006771464.1, 750 aa), NQ487_RS16580 (WP_118042167.1, 666 aa), NQ487_RS18060 (WP_172682285.1, 707 aa), NQ487_RS24720 (WP_006773563.1, 642 aa), NQ487_RS26690 (WP_024738124.1, 609 aa), NQ487_RS30995 (WP_006773330.1, 633 aa)
Not found in this genome: VirB1 (COG6031), VirB2 (COG3838), VirB3 (COG3702), VirB5 (COG6032), VirB6 (COG3704), VirB7 (COG6033), VirB8 (COG3736), VirB9 (COG3504), VirB10 (COG2948), VirD2 (COG3843), VirJ (COG3946), TraF (COG4959), TrbD (COG5268), TrbF (COG3701), TrbL (COG3846)

Pathway or system: Type IV secretion system.
